Protein lipoylation via endogenous pathway in Histidinibacterium aquaticum

Class: Protein modification. Proteins placed by automatic annotation (unreviewed entries).

Sub-pathway: protein N(6)-(lipoyl)lysine from octanoyl-[acyl-carrier-protein]
Step 1 of 2: lipoyl(octanoyl) transferase (EC 2.3.1.181). Genes: lipB (F3S47_02355, A0A5J5GP05)
  octanoyl-[ACP] + L-lysyl-[protein] = N(6)-octanoyl-L-lysyl-[protein] + holo-[ACP] + H(+) [RHEA:17665]
Step 2 of 2: lipoyl synthase (EC 2.8.1.8). Genes: lipA (F3S47_08120, A0A5J5GLN1)
  [[Fe-S] cluster scaffold protein carrying a second [4Fe-4S](2+) cluster] + N(6)-octanoyl-L-lysyl-[protein] + 2 oxidized [2Fe-2S]-[ferredoxin] + 2 S-adenosyl-L-methionine + 4 H(+) = [[Fe-S] cluster scaffold protein] + N(6)-[(R)-dihydrolipoyl]-L-lysyl-[protein] + 4 Fe(3+) + 2 hydrogen sulfide + 2 5'-deoxyadenosine + 2 L-methionine + 2 reduced [2Fe-2S]-[ferredoxin] [RHEA:16585]
